A KEGG organism pathway
Organism: Magallana gigas (Pacific oyster) (Eukaryotes > Animals > other Protostomes > Mollusks)
Genes are placed on KEGG's reference pathway by orthology. The organism may not use every step.

Reactions
- L-Cysteine => 3-Sulfino-L-alanine. L-Cysteine + Oxygen <=> 3-Sulfino-L-alanine (R00893, EC 1.13.11.20). Catalysed by cysteine dioxygenase: 105330874, 105339692, 105340251.
- L-Cysteate => Taurine. L-Cysteate <=> Taurine + CO2 (R01682, EC 4.1.1.15, 4.1.1.29). Catalysed by glutamate decarboxylase: 105321902; sulfinoalanine decarboxylase / aspartate 1-decarboxylase: 105321584, 105325222, 105338879.
- Taurine => 5-L-Glutamyl-taurine. (5-L-Glutamyl)-peptide + Taurine <=> Peptide + 5-L-Glutamyl-taurine (R01687, EC 2.3.2.2). Catalysed by gamma-glutamyltranspeptidase / glutathione hydrolase: 105331781, 105337558; gamma-glutamyltranspeptidase / glutathione hydrolase / leukotriene-C4 hydrolase: 105323213, 105330852, 105338704, 105346832, 117686339, 117686340, 117692476, 117692477.
- Taurine => Taurocholate. Choloyl-CoA + Taurine <=> CoA + Taurocholate (R03720, EC 2.3.1.65). Catalysed by bile acid-CoA:amino acid N-acyltransferase: 105328098.
- 3-Sulfino-L-alanine => Hypotaurine. 3-Sulfino-L-alanine <=> Hypotaurine + CO2 (R02466, EC 4.1.1.15, 4.1.1.29). Catalysed by glutamate decarboxylase: 105321902; sulfinoalanine decarboxylase / aspartate 1-decarboxylase: 105321584, 105325222, 105338879.
- Hypotaurine => Taurine. Hypotaurine + NADPH + H+ + Oxygen <=> Taurine + NADP+ + H2O (R12959, EC 1.8.1.-). Catalysed by dimethylaniline monooxygenase (N-oxide forming) / hypotaurine monooxygenase: 105320342, 105321498, 105322516, 105325289, 105330090, 105330091, 105330880, 105336078.
- Cysteamine => Hypotaurine. Cysteamine + Oxygen <=> Hypotaurine (R02467, EC 1.13.11.19). Catalysed by cysteamine dioxygenase: 105321217.

The pathway described above: Taurine and hypotaurine metabolism - Magallana gigas (Pacific oyster)
KEGG pathway crg00430
Class: Metabolism > Metabolism of other amino acids
